L-arginine biosynthesis in Gordonibacter massiliensis (ex Traore et al. 2017)

Class: Amino-acid biosynthesis. Proteins placed by automatic annotation (unreviewed entries).

Sub-pathway: N(2)-acetyl-L-ornithine from L-glutamate
Step 1 of 4: amino-acid N-acetyltransferase (EC 2.3.1.1); glutamate N-acetyltransferase (EC 2.3.1.35). Genes: argJ (H7313_11635, A0A842JEW7)
  L-glutamate + acetyl-CoA = N-acetyl-L-glutamate + CoA + H(+) [RHEA:24292]
  N(2)-acetyl-L-ornithine + L-glutamate = N-acetyl-L-glutamate + L-ornithine [RHEA:15349]
Step 2 of 4: acetylglutamate kinase (EC 2.7.2.8). Genes: argB (H7313_11630, A0A842JDD3)
  N-acetyl-L-glutamate + ATP = N-acetyl-L-glutamyl 5-phosphate + ADP [RHEA:14629]
Step 3 of 4: N-acetyl-gamma-glutamyl-phosphate reductase (EC 1.2.1.38). Genes: argC (H7313_11640, A0A842JJS4)
  N-acetyl-L-glutamate 5-semialdehyde + phosphate + NADP(+) = N-acetyl-L-glutamyl 5-phosphate + NADPH + H(+) [RHEA:21588]

Sub-pathway: carbamoyl phosphate from bicarbonate
Step 1 of 1: carbamoyl-phosphate synthase (glutamine-hydrolyzing) (EC 6.3.5.5). Genes: carA (H7313_15325, A0A842JJP3)
  hydrogencarbonate + L-glutamine + 2 ATP + H2O = carbamoyl phosphate + L-glutamate + 2 ADP + phosphate + 2 H(+) [RHEA:18633]
  L-glutamine + H2O = L-glutamate + NH4(+) [RHEA:15889]
Step 1 of 1: carbamoyl-phosphate synthase (glutamine-hydrolyzing) (EC 6.3.5.5); carbamoyl-phosphate synthase (ammonia) (EC 6.3.4.16). Genes: carB (H7313_15320, A0A842JN66)
  hydrogencarbonate + L-glutamine + 2 ATP + H2O = carbamoyl phosphate + L-glutamate + 2 ADP + phosphate + 2 H(+) [RHEA:18633]
  hydrogencarbonate + NH4(+) + 2 ATP = carbamoyl phosphate + 2 ADP + phosphate + 2 H(+) [RHEA:18029]

Sub-pathway: L-arginine from L-ornithine and carbamoyl phosphate
Step 2 of 3: argininosuccinate synthase (EC 6.3.4.5). Genes: argG (H7313_11615, A0A842JLD0)
  L-citrulline + L-aspartate + ATP = 2-(N(omega)-L-arginino)succinate + AMP + diphosphate + H(+) [RHEA:10932]
Step 3 of 3: argininosuccinate lyase (EC 4.3.2.1). Genes: argH (H7313_11610, A0A842JLB5)
  2-(N(omega)-L-arginino)succinate = fumarate + L-arginine [RHEA:24020]

Not placed at a step:
Other members. Genes: argR (H7313_11620, A0A842JHL6)
